S-adenosyl-L-methionine cycle

Organism: Oryza meridionalis
Source: Plant Reactome R-OME-1119501; GO: L-methionine cycle (GO:0033353)

Inferred computationally, by protein orthology, from the curated rice pathway; names of forms and residue numbers follow that pathway's proteins.

Parent pathway: Amino acid metabolism

Steps in order:

Step 1. 5-methyltetrahydropteroyltriglutamate--homocysteine S-methyltransferase
Inputs: LHCYS + 5-methyltetrahydropteroyltri-L-glutamate
Outputs: L-Met + tetrahydropteroyltri-L-glutamate
Takes place in: cytosol
Enzyme or catalyst: OMERI12G14450, 5-methyltetrahydropteroyltriglutamate-homocysteine S-methyltransferase activity (EC 2.1.1.14)
Where:
  LHCYS = L-homocysteine
  5-methyltetrahydropteroyltri-L-glutamate = 5-methyltetrahydropteroyltri-L-glutamic acid
  L-Met = L-methionine zwitterion
  tetrahydropteroyltri-L-glutamate = tetrahydropteroyltri-L-glutamic acid
Follows, from another pathway: cystathionine beta-lyase (in Methionine biosynthesis II)
Followed by: step 2

Step 2. Methionine adenosyltransferase
Inputs: L-Met + ATP + H2O
Outputs: AdoMet + Pi + PPi
Takes place in: cytosol
Enzyme or catalyst: S-adenosylmethionine synthetases, methionine adenosyltransferase activity (EC 2.5.1.6)
Where:
  AdoMet = S-adenosyl-L-methionine zwitterion
  S-adenosylmethionine synthetases = any of OMERI11G13900, OMERI05G15330
Leads on, in another pathway, to: 1-aminocyclopropane-1-carboxylate synthase (in Methionine salvage pathway)

Members (3): OMERI05G15330, OMERI11G13900, OMERI12G14450